MapMan bin: External stimuli response > temperature > sensing and signalling > transcriptional coactivator (HEMERA)
Species: Manihot esculenta
Database: MapMan bin assignment (MapMan store resource 540)
Identifier: 26.4.1.3
Parent bin: External stimuli response > temperature > sensing and signalling

Genes assigned to this bin (1):
- LOC110601892 (protein PLASTID TRANSCRIPTIONALLY ACTIVE 12, chloroplastic)
